MapMan bin: RNA processing > RNA modification > tRNA maturation > KEOPS/EKC threonylcarbamoyl-AMP synthase complex > component KAE1
Species: Chenopodium quinoa
Database: MapMan bin assignment (MapMan store resource 546)
Identifier: 16.2.4.2.1
Parent bin: RNA processing > RNA modification > tRNA maturation > KEOPS/EKC threonylcarbamoyl-AMP synthase complex

Genes assigned to this bin (4):
aur62008210-ra, aur62003310-ra, aur62030962-ra, aur62011428-ra
